L-threonine biosynthesis in Paroceanicella profunda

Class: Amino-acid biosynthesis. Proteins placed by automatic annotation (unreviewed entries).

Sub-pathway: L-threonine from L-aspartate
Step 1 of 5: aspartate kinase (EC 2.7.2.4). Genes: FDP22_09340 (A0A5B8FH37)
  L-aspartate + ATP = 4-phospho-L-aspartate + ADP [RHEA:23776]
Step 2 of 5: aspartate-semialdehyde dehydrogenase (EC 1.2.1.11). Genes: asd (FDP22_08155, A0A5B8FWA6)
  L-aspartate 4-semialdehyde + phosphate + NADP(+) = 4-phospho-L-aspartate + NADPH + H(+) [RHEA:24284]
Step 5 of 5: threonine synthase (EC 4.2.3.1). Genes: FDP22_20185 (A0A5B8G274)
  O-phospho-L-homoserine + H2O = L-threonine + phosphate [RHEA:10840]

Not placed at a step:
Other members. Genes: FDP22_07805 (A0A5B8FH25)
